Pathway: Glyoxylate and dicarboxylate metabolism - Vulcanimicrobium alpinum
KEGG pathway vab00630
Organism: Vulcanimicrobium alpinum (Prokaryotes > Bacteria > Vulcanimicrobiota > Vulcanimicrobium)
Projected from a reference pathway through KEGG orthologs, so not all of it need apply to this organism.
Class: Metabolism > Carbohydrate metabolism

[Photorespiration (module M00532, partly present)]
1. D-Ribulose 1,5-bisphosphate => 2-Phosphoglycolate + 3-Phospho-D-glycerate. D-Ribulose 1,5-bisphosphate + Oxygen <=> 3-Phospho-D-glycerate + 2-Phosphoglycolate (R03140, EC 4.1.1.39). Catalysed by ribulose-bisphosphate carboxylase large chain: cbbL (WPS_15590); ribulose-bisphosphate carboxylase small chain: WPS_15580.
2. 2-Phosphoglycolate => Glycolate. Reaction R01334. No gene is listed for this step.
3. Glycolate + Oxygen <=> Glyoxylate + Hydrogen peroxide (R00475, EC 1.1.3.15). Catalysed by glycolate dehydrogenase FAD-linked subunit: WPS_01600, WPS_09400, glcD (WPS_09690); glycolate dehydrogenase FAD-binding subunit: WPS_09390, WPS_09700; glycolate dehydrogenase iron-sulfur subunit: glcF (WPS_09710), WPS_17290.
4. Hydrogen peroxide => Oxygen. 2 Hydrogen peroxide <=> Oxygen + 2 H2O (R00009, EC 1.11.1.6). Catalysed by catalase: WPS_20520.
5. From the product of step 3: Glyoxylate + L-Glutamate => 2-Oxoglutarate + Glycine. Glycine + 2-Oxoglutarate <=> Glyoxylate + L-Glutamate (R00372, EC 2.6.1.44). Catalysed by alanine-glyoxylate transaminase / serine-glyoxylate transaminase / serine-pyruvate transaminase: WPS_34300.
- Alternative to step 5: Glyoxylate => Glycine. L-Alanine + Glyoxylate <=> Pyruvate + Glycine (R00369, EC 2.6.1.44). Catalysed by alanine-glyoxylate transaminase / serine-glyoxylate transaminase / serine-pyruvate transaminase: WPS_34300.
6. Glycine => L-Serine. 5,10-Methylenetetrahydrofolate + Glycine + H2O <=> Tetrahydrofolate + L-Serine (R00945, EC 2.1.2.1). Catalysed by glycine hydroxymethyltransferase: glyA (WPS_34500).
7. L-Serine + Glyoxylate <=> Hydroxypyruvate + Glycine (R00588, EC 2.6.1.45). Catalysed by alanine-glyoxylate transaminase / serine-glyoxylate transaminase / serine-pyruvate transaminase: WPS_34300.
8. Hydroxypyruvate => D-Glycerate. D-Glycerate + NAD+ <=> Hydroxypyruvate + NADH + H+ (R01388, EC 1.1.1.81). Catalysed by glyoxylate/hydroxypyruvate/2-ketogluconate reductase: WPS_08470. Alternatively: D-Glycerate + NADP+ <=> Hydroxypyruvate + NADPH + H+ (R01392, EC 1.1.1.79, 1.1.1.81). Catalysed by glyoxylate/hydroxypyruvate/2-ketogluconate reductase: WPS_08470.
9. D-Glycerate => 3-Phospho-D-glycerate. Reaction R01514. No gene is listed for this step.
10. From the product of step 7: Glycine => Ammonia. Glycine + Tetrahydrofolate + NAD+ <=> 5,10-Methylenetetrahydrofolate + Ammonia + CO2 + NADH + H+ (R01221, EC 1.4.1.27). Catalysed by glycine cleavage system P protein (glycine dehydrogenase) subunit 1: gcvPA (WPS_06260); glycine cleavage system P protein (glycine dehydrogenase) subunit 2: gcvPB (WPS_06270); dihydrolipoyl dehydrogenase: WPS_07000; glycine cleavage system T protein (aminomethyltransferase): gcvT (WPS_06240); glycine cleavage system H protein: gcvH (WPS_06250).

[Glyoxylate cycle (module M00012, partly present)]
1. Acetyl-CoA + Oxaloacetate <=> Citrate. Citrate + CoA <=> Acetyl-CoA + H2O + Oxaloacetate (R00351, EC 2.3.3.1, 2.3.3.5). Catalysed by citrate synthase: gltA (WPS_19050), WPS_31940.
2. Citrate <=> cis-Aconitate. Citrate <=> cis-Aconitate + H2O (R01325, EC 4.2.1.3). Catalysed by aconitate hydratase: WPS_04540.
3. cis-Aconitate <=> Isocitrate. Isocitrate <=> cis-Aconitate + H2O (R01900, EC 4.2.1.3). Catalysed by aconitate hydratase: WPS_04540.
4. Isocitrate => Glyoxylate. Isocitrate <=> Succinate + Glyoxylate (R00479, EC 4.1.3.1). Catalysed by isocitrate/methylisocitrate lyase: WPS_21200.
5. Acetyl-CoA + Glyoxylate <=> (S)-Malate. (S)-Malate + CoA <=> Acetyl-CoA + H2O + Glyoxylate (R00472, EC 2.3.3.9). Catalysed by malate synthase: aceB (WPS_14670).
6. (S)-Malate <=> Oxaloacetate. Reaction R00342. No gene is listed for this step.

[Further reactions]
- Acetyl-CoA => Acetoacetyl-CoA. 2 Acetyl-CoA <=> CoA + Acetoacetyl-CoA (R00238, EC 2.3.1.16, 2.3.1.9). Catalysed by acetyl-CoA C-acetyltransferase: WPS_05610, WPS_09310, WPS_29090.
- (2S)-Ethylmalonyl-CoA <=> (2R)-Ethylmalonyl-CoA (R09979, EC 5.1.99.1). Catalysed by methylmalonyl-CoA/ethylmalonyl-CoA epimerase: mceE (WPS_13440).
- Propanoyl-CoA => (S)-Methylmalonyl-CoA. ATP + Propanoyl-CoA + HCO3- <=> ADP + Orthophosphate + (S)-Methylmalonyl-CoA (R01859, EC 6.4.1.3). Catalysed by acetyl-CoA/propionyl-CoA/long-chain acyl-CoA carboxylase, biotin carboxylase, biotin carboxyl carrier protein: WPS_13500.
- (S)-Methylmalonyl-CoA => (R)-Methylmalonyl-CoA. (R)-Methylmalonyl-CoA <=> (S)-Methylmalonyl-CoA (R02765, EC 5.1.99.1). Catalysed by methylmalonyl-CoA/ethylmalonyl-CoA epimerase: mceE.
- (R)-Methylmalonyl-CoA <=> Succinyl-CoA (R00833, EC 5.4.99.2). Catalysed by methylmalonyl-CoA mutase, N-terminal domain: WPS_13450, WPS_31170.
- Glyoxylate => 2-Hydroxy-3-oxopropanoate. 2 Glyoxylate <=> 2-Hydroxy-3-oxopropanoate + CO2 (R00013, EC 4.1.1.47). Catalysed by tartronate-semialdehyde synthase: gcl (WPS_09670).
- Formate <=> CO2. Formate + NAD+ <=> H+ + CO2 + NADH (R00519, EC 1.17.1.9). Catalysed by formate dehydrogenase major subunit: WPS_01320; formate dehydrogenase iron-sulfur subunit: WPS_01330.
- 2-Oxoglutarate + Glyoxylate => 2-Hydroxy-3-oxoadipate. 2-Hydroxy-3-oxoadipate + CO2 <=> 2-Oxoglutarate + Glyoxylate (R00474, EC 2.2.1.5). Catalysed by multifunctional 2-oxoglutarate metabolism enzyme: kgd (WPS_33320).
- Glycolate <=> Glyoxylate. Glycolate + NADP+ <=> Glyoxylate + NADPH + H+ (R00465, EC 1.1.1.79). Catalysed by glyoxylate/hydroxypyruvate/2-ketogluconate reductase: WPS_08470.
- Glycolate => Glyoxylate. Glycolate + Acceptor <=> Glyoxylate + Reduced acceptor (R00476, EC 1.1.99.14). Catalysed by glycolate dehydrogenase FAD-linked subunit: WPS_01600, WPS_09400, glcD; glycolate dehydrogenase FAD-binding subunit: WPS_09390, WPS_09700; glycolate dehydrogenase iron-sulfur subunit: glcF, WPS_17290.
- L-Glutamate => L-Glutamine. ATP + L-Glutamate + Ammonia <=> ADP + Orthophosphate + L-Glutamine (R00253, EC 6.3.1.2). Catalysed by glutamine synthetase: WPS_16790, WPS_24060.
- L-Glutamine + 2-Oxoglutarate => L-Glutamate. 2 L-Glutamate + 2 Oxidized ferredoxin <=> L-Glutamine + 2-Oxoglutarate + 2 Reduced ferredoxin + 2 H+ (R00021, EC 1.4.7.1). Catalysed by glutamate synthase (ferredoxin): gltB (WPS_09590).
- Hydroxypyruvate <=> 2-Hydroxy-3-oxopropanoate (R01394, EC 5.3.1.22). Catalysed by hydroxypyruvate isomerase: WPS_09660.
- D-Glycerate <=> 2-Hydroxy-3-oxopropanoate. D-Glycerate + NAD+ <=> 2-Hydroxy-3-oxopropanoate + NADH + H+ (R01745, EC 1.1.1.60). Catalysed by 2-hydroxy-3-oxopropionate reductase: WPS_09650, WPS_22710.
- D-Glycerate <=> 2-Hydroxy-3-oxopropanoate. D-Glycerate + NADP+ <=> 2-Hydroxy-3-oxopropanoate + NADPH + H+ (R01747, EC 1.1.1.60). Catalysed by 2-hydroxy-3-oxopropionate reductase: WPS_09650, WPS_22710.
- D-Glycerate => 2-Phospho-D-glycerate. D-Glycerate + ATP <=> 2-Phospho-D-glycerate + ADP (R08572, EC 2.7.1.165). Catalysed by glycerate 2-kinase: WPS_19570.
- Acetate => Acetyl-CoA. ATP + Acetate + CoA <=> AMP + Diphosphate + Acetyl-CoA (R00235, EC 6.2.1.1). Catalysed by acetyl-CoA synthetase: WPS_04340, WPS_09960, WPS_22430.
- N-Formylderivatives => Formate. L-Formylkynurenine + H2O <=> Formate + L-Kynurenine (R01959, EC 3.5.1.9). Catalysed by arylformamidase: WPS_24160.
- meso-Tartaric acid <=> 2-Hydroxy-3-oxosuccinate. meso-Tartaric acid + NAD+ <=> 2-Hydroxy-3-oxosuccinate + NADH + H+ (R02545, EC 1.1.1.93). Catalysed by tartrate dehydrogenase/decarboxylase / D-malate dehydrogenase: WPS_08460.
- (R,R)-Tartaric acid <=> 2-Hydroxy-3-oxosuccinate. (R,R)-Tartaric acid + NAD+ <=> 2-Hydroxy-3-oxosuccinate + NADH + H+ (R06180, EC 1.1.1.93). Catalysed by tartrate dehydrogenase/decarboxylase / D-malate dehydrogenase: WPS_08460.

[Modules complete in this genome]
- Glycine cleavage system (M00621)
